MapMan bin: Solute transport > primary active transport > ABC superfamily > ABC1 family > subfamily ABCC transporter
Species: Chondrus crispus
Database: MapMan bin assignment (Mercator4 X4, Ensembl Plants 39)
Identifier: 24.1.3.1.2
Parent bin: Solute transport > primary active transport > ABC superfamily > ABC1 family

Genes assigned to this bin (3):
- CHC_T00000803001 (hypothetical protein)
- CHC_T00007489001 (hypothetical protein)
- CHC_T00004252001 (hypothetical protein)
